# Phytohormone action > ethylene > perception and signal transduction > regulatory EIN2-stabilizing factor (MHZ3)

Organism: Arabidopsis thaliana
Source: MapMan bin assignment (MapMan store resource 532)

Genes assigned to this bin (2):
- AT1G75140 (uncharacterized protein)
- AT1G19370 (uncharacterized protein)

Identifier: 11.5.2.7
Parent bin: Phytohormone action > ethylene > perception and signal transduction
